A KEGG organism pathway
Organism: Weissella diestrammenae (Prokaryotes > Bacteria > Bacilli > Weissella)
Projected from a reference pathway through KEGG orthologs, so not all of it need apply to this organism.

[Reactions]
  Nicotinate D-ribonucleotide <=> Deamino-NAD+. ATP + Nicotinate D-ribonucleotide <=> Diphosphate + Deamino-NAD+ (R03005, EC 2.7.7.18). Catalysed by nicotinate-nucleotide adenylyltransferase: H9L19_01715.
  Deamino-NAD+ => NAD+. ATP + Deamino-NAD+ + Ammonia <=> AMP + Diphosphate + NAD+ (R00189, EC 6.3.1.5). Catalysed by NAD+ synthase: nadE (H9L19_03210).
  Nicotinate D-ribonucleotide <=> Nicotinate. Nicotinate D-ribonucleotide + Diphosphate + ADP + Orthophosphate <=> Nicotinate + 5-Phospho-alpha-D-ribose 1-diphosphate + ATP + H2O + H+ (R01724, EC 6.3.4.21). Catalysed by nicotinate phosphoribosyltransferase: H9L19_03215.
  Nicotinate D-ribonucleotide => Nicotinate D-ribonucleoside. Nicotinate D-ribonucleotide + H2O <=> Nicotinate D-ribonucleoside + Orthophosphate (R03346, EC 3.1.3.5). Catalysed by 5'-nucleotidase: H9L19_00190.
  Nicotinamide D-ribonucleotide <=> NAD+. ATP + Nicotinamide D-ribonucleotide <=> Diphosphate + NAD+ (R00137, EC 2.7.7.18). Catalysed by nicotinate-nucleotide adenylyltransferase: H9L19_01715.
  Nicotinamide D-ribonucleotide => Nicotinate D-ribonucleotide. Nicotinamide D-ribonucleotide + H2O <=> Nicotinate D-ribonucleotide + Ammonia (R02322, EC 3.5.1.42). Catalysed by nicotinamide-nucleotide amidase: H9L19_00830.
  Nicotinamide D-ribonucleotide => Nicotinamide-beta-riboside. Nicotinamide D-ribonucleotide + H2O <=> Nicotinamide-beta-riboside + Orthophosphate (R02323, EC 3.1.3.5). Catalysed by 5'-nucleotidase: H9L19_00190.

Name of this pathway: Nicotinate and nicotinamide metabolism - Weissella diestrammenae
KEGG pathway wdi00760
Class: Metabolism > Metabolism of cofactors and vitamins
